MapMan bin: Chromatin organisation > post-translational histone modification > histone acetylation > NuA4 histone acetyltransferase complex > assembly platform > assembly platform component TRA1
Species: Pisum sativum
Database: MapMan bin assignment (PLAZA 5.0)
Identifier: 12.3.1.1.2.2
Parent bin: Chromatin organisation > post-translational histone modification > histone acetylation > NuA4 histone acetyltransferase complex > assembly platform

Genes assigned to this bin (1):
- Psat2g154720
